One subsystem of EMBL GEMs Planococcus antarcticus DSM 14505, a genome-scale metabolic model of Planococcus antarcticus DSM 14505: 86 reactions and 49 genes.
The model file names no subsystems; reactions are grouped by the subsystem or pathway that their identifiers have in BiGG, VMH, KEGG or MetaCyc, so a group may be only a fragment of its pathway.

1. Adenylate kinase, EC 2.7.4.3
   AMP + ATP ⇌ 2 ADP  (cytosol)
   Genes: WP_006828949.1

2. Adenylate cyclase, EC 4.6.1.1
   ATP → CAMP + Diphosphate  (cytosol)
   Genes: WP_065536297.1

3. 3',5'-cyclic-nucleotide phosphodiesterase, EC 3.1.4.53
   CAMP + H2O → AMP + H+  (cytosol)
   Genes: WP_040853044.1

4. ATP amine hydrolysis (spontaneous), EC 3.5.4.18
   ATP + H+ + H2O → ITP + Ammonium  (cytosol)
   Genes: none (spontaneous)

5. Nucleoside-triphosphatase (ITP), EC 3.6.1.5
   H2O + ITP → H+ + IDP + Phosphate  (cytosol)
   Genes: WP_006828790.1 or WP_006829973.1

6. Nucleoside triphosphate pyrophosphorylase (itp), EC 3.6.1.8
   H2O + ITP → H+ + IMP + Diphosphate  (cytosol)
   Genes: WP_006830764.1 or WP_065537050.1

7. Cytidylate kinase (CMP), EC 2.7.4.25
   ATP + CMP ⇌ ADP + CDP  (cytosol)
   Genes: WP_040852352.1

8. Nucleoside-diphosphate kinase (ATP:CDP), EC 2.7.4.6
   ATP + CDP ⇌ ADP + CTP  (cytosol)
   Genes: WP_006829865.1

9. Nucleoside-triphosphatase (CTP), EC 3.6.1.5
   CTP + H2O → CDP + H+ + Phosphate  (cytosol)
   Genes: WP_006828790.1

10. Ribonucleoside-diphosphate reductase (CDP), EC 1.17.4.1
   CDP + Reduced thioredoxin → DCDP + H2O + Oxidized thioredoxin  (cytosol)
   Genes: WP_006830448.1 or WP_006830978.1 or (WP_006828421.1 and WP_083387808.1)

11. Cytidylate kinase (dCMP), EC 2.7.4.25
   ATP + DCMP ⇌ ADP + DCDP  (cytosol)
   Genes: WP_040852352.1

12. Nucleoside-diphosphate kinase (ATP:dCDP), EC 2.7.4.6
   ATP + DCDP ⇌ ADP + DCTP  (cytosol)
   Genes: WP_006829865.1

13. DCTP deaminase, EC 3.5.4.13
   DCTP + H+ + H2O → DUTP + Ammonium  (cytosol)
   Genes: WP_006830684.1

14. Nucleoside-diphosphate kinase (ATP:dUDP), EC 2.7.4.6
   ATP + DUDP ⇌ ADP + DUTP  (cytosol)
   Genes: WP_006829865.1

15. Nucleoside triphosphate pyrophosphorylase (dctp), EC 3.6.1.65
   DCTP + H2O → DCMP + H+ + Diphosphate  (cytosol)
   Genes: WP_006830706.1 or WP_006830764.1

16. 5'-nucleotidase (dCMP), EC 3.1.3.89
   DCMP + H2O → Deoxycytidine + Phosphate  (cytosol)
   Genes: WP_006829194.1 or WP_065536536.1

17. Deoxycytidine deaminase, EC 3.5.4.5
   Deoxycytidine + H+ + H2O → Deoxyuridine + Ammonium  (cytosol)
   Genes: WP_006828690.1

18. Deoxyuridine kinase (ATP:Deoxyuridine), EC 2.7.1.21
   ATP + Deoxyuridine → ADP + DUMP + H+  (cytosol)
   Genes: WP_006829248.1

19. 5'-nucleotidase (dUMP), EC 3.1.3.89
   DUMP + H2O → Deoxyuridine + Phosphate  (cytosol)
   Genes: WP_006829003.1 or WP_006829194.1 or WP_065536536.1

20. Deoxyuridine phosphorylase, EC 2.4.2.4
   Deoxyuridine + Phosphate ⇌ 2-Deoxy-D-ribose 1-phosphate + Uracil  (cytosol)
   Genes: WP_006829826.1

21. Purine-nucleoside phosphorylase (Deoxyadenosine), EC 2.4.2.1
   Deoxyadenosine + Phosphate ⇌ 2-Deoxy-D-ribose 1-phosphate + Adenine  (cytosol)
   Genes: WP_006831497.1

22. Purine-nucleoside phosphorylase (Deoxyguanosine), EC 2.4.2.4
   Deoxyguanosine + Phosphate ⇌ 2-Deoxy-D-ribose 1-phosphate + Guanine  (cytosol)
   Genes: WP_006831497.1

23. Purine-nucleoside phosphorylase (Deoxyinosine), EC 2.4.2.4
   Deoxyinosine + Phosphate ⇌ 2-Deoxy-D-ribose 1-phosphate + Hypoxanthine  (cytosol)
   Genes: WP_006831497.1

24. Thymidine phosphorylase, EC 2.4.2.4
   Phosphate + Thymidine ⇌ 2-Deoxy-D-ribose 1-phosphate + Thymine  (cytosol)
   Genes: WP_006829826.1

25. Hypoxanthine phosphoribosyltransferase (Hypoxanthine), EC 2.4.2.8
   Hypoxanthine + 5-Phospho-alpha-D-ribose 1-diphosphate → IMP + Diphosphate  (cytosol)
   Genes: WP_006830773.1

26. Purine-nucleoside phosphorylase (Inosine), EC 2.4.2.15
   Inosine + Phosphate ⇌ Hypoxanthine + Alpha-D-Ribose 1-phosphate  (cytosol)
   Genes: WP_006831497.1

27. Purine-nucleoside phosphorylase (Adenosine), EC 2.4.2.1
   Adenosine + Phosphate ⇌ Adenine + Alpha-D-Ribose 1-phosphate  (cytosol)
   Genes: WP_006831497.1

28. Adenine deaminase, EC 3.5.4.2
   Adenine + H+ + H2O → Hypoxanthine + Ammonium  (cytosol)
   Genes: WP_006828408.1 or WP_006830141.1 or WP_006830258.1

29. Adenine phosphoribosyltransferase, EC 2.4.2.8
   Adenine + 5-Phospho-alpha-D-ribose 1-diphosphate → AMP + Diphosphate  (cytosol)
   Genes: WP_065537018.1

30. Purine-nucleoside phosphorylase (Guanosine), EC 2.4.2.15
   Guanosine + Phosphate ⇌ Guanine + Alpha-D-Ribose 1-phosphate  (cytosol)
   Genes: WP_006831497.1

31. Guanine deaminase, EC 3.5.4.3
   Guanine + H+ + H2O → Ammonium + Xanthine  (cytosol)
   Genes: WP_065536361.1

32. Purine-nucleoside phosphorylase (Xanthosine), EC 2.4.2.1
   Phosphate + Xanthosine ⇌ Alpha-D-Ribose 1-phosphate + Xanthine  (cytosol)
   Genes: WP_006831497.1

33. Pyrimidine-nucleoside phosphorylase (uracil), EC 2.4.2.3
   Phosphate + Uridine ⇌ Alpha-D-Ribose 1-phosphate + Uracil  (cytosol)
   Genes: WP_006829826.1

34. Uracil phosphoribosyltransferase, EC 2.4.2.9
   5-Phospho-alpha-D-ribose 1-diphosphate + Uracil → Diphosphate + UMP  (cytosol)
   Genes: WP_006828819.1 or WP_006829239.1

35. 5'-nucleotidase (UMP), EC 3.1.3.5
   H2O + UMP → Phosphate + Uridine  (cytosol)
   Genes: WP_006829003.1 or WP_006829194.1

36. Uridine kinase  ATPUridine, EC 2.7.1.48
   ATP + Uridine → ADP + H+ + UMP  (cytosol)
   Genes: WP_006828727.1

37. UMP kinase, EC 2.7.4.4
   ATP + UMP ⇌ ADP + UDP  (cytosol)
   Genes: WP_006828253.1 or WP_040852352.1

38. Uridine kinase (GTP:Uridine), EC 2.7.1.48
   GTP + Uridine → GDP + H+ + UMP  (cytosol)
   Genes: WP_006828727.1

39. Xanthine phosphoribosyltransferase, EC 2.4.2.8
   5-Phospho-alpha-D-ribose 1-diphosphate + Xanthine → Diphosphate + Xanthosine 5'-phosphate  (cytosol)
   Genes: WP_006831052.1

40. 5'-nucleotidase (XMP), EC 3.1.3.5
   H2O + Xanthosine 5'-phosphate → Phosphate + Xanthosine  (cytosol)
   Genes: WP_006829194.1

41. Guanine phosphoribosyltransferase, EC 2.4.2.8
   Guanine + 5-Phospho-alpha-D-ribose 1-diphosphate → GMP + Diphosphate  (cytosol)
   Genes: WP_006830773.1 or WP_065537018.1

42. Guanylate kinase (GMP:ATP), EC 2.7.4.8
   ATP + GMP ⇌ ADP + GDP  (cytosol)
   Genes: WP_006828799.1

43. 5'-nucleotidase (GMP), EC 3.1.3.5
   GMP + H2O → Guanosine + Phosphate  (cytosol)
   Genes: WP_006829194.1

44. Thymidylate synthase, EC 2.1.1.45
   DUMP + 5,10-Methylenetetrahydrofolate → 7,8-Dihydrofolate + DTMP  (cytosol)
   Genes: WP_006831506.1 or WP_065536950.1

45. DTMP kinase, EC 2.7.4.9
   ATP + DTMP ⇌ ADP + DTDP  (cytosol)
   Genes: WP_006830739.1

46. Nucleoside-diphosphate kinase (ATP:dTDP), EC 2.7.4.6
   ATP + DTDP ⇌ ADP + DTTP  (cytosol)
   Genes: WP_006829865.1

47. Nucleoside triphosphate pyrophosphorylase (dttp), EC 3.6.1.19
   DTTP + H2O → DTMP + H+ + Diphosphate  (cytosol)
   Genes: WP_006830764.1

48. 5'-nucleotidase (dTMP), EC 3.1.3.89
   DTMP + H2O → Phosphate + Thymidine  (cytosol)
   Genes: WP_006829003.1 or WP_006829194.1 or WP_065536536.1

49. Thymidine kinase (ATP:thymidine), EC 2.7.1.21
   ATP + Thymidine → ADP + DTMP + H+  (cytosol)
   Genes: WP_006829248.1

50. Uridylate kinase (dUMP), EC 2.7.4.9
   ATP + DUMP ⇌ ADP + DUDP  (cytosol)
   Genes: WP_006828253.1 or WP_006830739.1 or WP_040852352.1

51. Nucleoside triphosphate pyrophosphorylase (ctp), EC 3.6.1.8
   CTP + H2O → CMP + H+ + Diphosphate  (cytosol)
   Genes: WP_006830706.1 or WP_006830764.1

52. Ribonucleoside triphosphate reductase  CTP, EC 1.17.4.2
   CTP + Reduced thioredoxin → DCTP + H2O + Oxidized thioredoxin  (cytosol)
   Genes: WP_006828337.1 or WP_006828490.1

53. Diguanylate cyclase
   2 GTP → 2 Diphosphate + Cyclic diguanosine monophosphate  (cytosol)
   Genes: WP_006830364.1 or WP_006830495.1 or WP_006830589.1 or WP_040853044.1 or WP_065536387.1 or WP_065536447.1 or WP_083387757.1

54. GTP amine hydrolysis (spontaneous)
   GTP + H+ + H2O → Ammonium + XTP  (cytosol)
   Genes: none (spontaneous)

55. Nucleoside triphosphate pyrophosphorylase (xtp), EC 3.6.1.66
   H2O + XTP → H+ + Diphosphate + Xanthosine 5'-phosphate  (cytosol)
   Genes: WP_065537050.1

56. Linear diguanylate phosphodiesterase
   H2O + 5-Phosphoguanylyl(3->5)guanosine → 2 GMP + H+  (cytosol)

57. Nucleoside-diphosphate kinase (ATP:GDP), EC 2.7.4.6
   ATP + GDP ⇌ ADP + GTP  (cytosol)
   Genes: WP_006829865.1

58. Nucleoside-diphosphate kinase (ATP:UDP), EC 2.7.4.6
   ATP + UDP ⇌ ADP + UTP  (cytosol)
   Genes: WP_006829865.1

59. Nucleoside triphosphate pyrophosphorylase (utp), EC 3.6.1.8
   H2O + UTP → H+ + Diphosphate + UMP  (cytosol)
   Genes: WP_006830764.1

60. Ribonucleoside triphosphate reductase  UTP, EC 1.17.4.2
   Reduced thioredoxin + UTP → DUTP + H2O + Oxidized thioredoxin  (cytosol)
   Genes: WP_006828337.1 or WP_006828490.1

61. Nicotinate-nucleotide adenylyltransferase, EC 2.7.7.18
   ATP + H+ + Nicotinate D-ribonucleotide ⇌ Deamino-NAD+ + Diphosphate  (cytosol)
   Genes: WP_006828717.1

62. 5'-nucleotidase (CMP), EC 3.1.3.91
   CMP + H2O → Cytidine + Phosphate  (cytosol)
   Genes: WP_006829194.1

63. Cytidine deaminase, EC 3.5.4.5
   Cytidine + H+ + H2O → Ammonium + Uridine  (cytosol)
   Genes: WP_006828690.1

64. ATP:cytidine 5'-phosphotransferase, EC 2.7.1.48
   ATP + Cytidine → ADP + CMP + H+  (cytosol)
   Genes: WP_006828727.1

65. Cytidine kinase (GTP), EC 2.7.1.48
   Cytidine + GTP → CMP + GDP + H+  (cytosol)
   Genes: WP_006828727.1

66. 5'-nucleotidase (AMP), EC 3.1.3.5
   AMP + H2O → Adenosine + Phosphate  (cytosol)
   Genes: WP_006829194.1

67. Adenosine kinase, EC 2.7.1.74
   Adenosine + ATP → ADP + AMP + H+  (cytosol)
   Genes: WP_006829499.1

68. Nucleoside-triphosphatase (GTP), EC 3.6.5.6
   GTP + H2O → GDP + H+ + Phosphate  (cytosol)
   Genes: WP_006828790.1

69. Nucleoside triphosphate pyrophosphorylase (gtp), EC 3.6.1.8
   GTP + H2O → GMP + H+ + Diphosphate  (cytosol)
   Genes: WP_006830764.1 or WP_083387734.1

70. Nucleoside triphosphate pyrophosphorylase (atp), EC 3.6.1.8
   ATP + H2O → AMP + H+ + Diphosphate  (cytosol)
   Genes: WP_006830764.1

71. Ribonucleoside-diphosphate reductase (ADP), EC 1.17.4.1
   ADP + Reduced thioredoxin → DADP + H2O + Oxidized thioredoxin  (cytosol)
   Genes: WP_006830448.1 or WP_006830978.1 or (WP_006828421.1 and WP_083387808.1)

72. Deoxyadenylate kinase, EC 2.7.4.3
   ATP + DAMP ⇌ ADP + DADP  (cytosol)
   Genes: WP_006828949.1 or WP_065536787.1

73. Nucleoside-diphosphate kinase (ATP:dADP), EC 2.7.4.6
   ATP + DADP ⇌ ADP + DATP  (cytosol)
   Genes: WP_006829865.1

74. DATP amine hydrolysis (spontaneous)
   DATP + H+ + H2O → DITP + Ammonium  (cytosol)
   Genes: none (spontaneous)

75. Nucleoside triphosphate pyrophosphorylase (ditp), EC 3.6.1.66
   DITP + H2O → DIMP + H+ + Diphosphate  (cytosol)
   Genes: WP_006830764.1 or WP_065537050.1

76. 5'-nucleotidase (dIMP)
   DIMP + H2O → Deoxyinosine + Phosphate  (cytosol)
   Genes: WP_065536536.1

77. Nucleoside triphosphate pyrophosphorylase (datp), EC 3.6.1.19
   DATP + H2O → DAMP + H+ + Diphosphate  (cytosol)
   Genes: WP_006830764.1

78. 5'-nucleotidase (dAMP), EC 3.1.3.89
   DAMP + H2O → Deoxyadenosine + Phosphate  (cytosol)
   Genes: WP_006829194.1 or WP_065536536.1

79. Ribonucleoside-diphosphate reductase (GDP), EC 1.17.4.1
   GDP + Reduced thioredoxin → DGDP + H2O + Oxidized thioredoxin  (cytosol)
   Genes: WP_006830448.1 or WP_006830978.1 or (WP_006828421.1 and WP_083387808.1)

80. Deoxyguanylate kinase (dGMP:ATP), EC 2.7.4.8
   ATP + DGMP ⇌ ADP + DGDP  (cytosol)
   Genes: WP_006828799.1

81. Nucleoside-diphosphate kinase (ATP:dGDP), EC 2.7.4.6
   ATP + DGDP ⇌ ADP + DGTP  (cytosol)
   Genes: WP_006829865.1

82. Nucleoside triphosphate pyrophosphorylase (dgtp), EC 3.6.1.19
   DGTP + H2O → DGMP + H+ + Diphosphate  (cytosol)
   Genes: WP_006830764.1 or WP_083387734.1

83. 5'-nucleotidase (dGMP), EC 3.1.3.89
   DGMP + H2O → Deoxyguanosine + Phosphate  (cytosol)
   Genes: WP_006829194.1 or WP_065536536.1

84. Ribonucleoside-diphosphate reductase (UDP), EC 1.17.4.1
   Reduced thioredoxin + UDP → DUDP + H2O + Oxidized thioredoxin  (cytosol)
   Genes: WP_006830448.1 or WP_006830978.1 or (WP_006828421.1 and WP_083387808.1)

85. Ribonucleoside triphosphate reductase  ATP, EC 1.17.4.2
   ATP + Reduced thioredoxin → DATP + H2O + Oxidized thioredoxin  (cytosol)
   Genes: WP_006828337.1 or WP_006828490.1

86. Ribonucleoside triphosphate reductase  GTP, EC 1.17.4.2
   GTP + Reduced thioredoxin → DGTP + H2O + Oxidized thioredoxin  (cytosol)
   Genes: WP_006828337.1 or WP_006828490.1

Genes: WP_006828408.1, WP_006830141.1, WP_006830258.1, WP_006828949.1, WP_065536297.1, WP_006829499.1, WP_065537018.1, WP_006828690.1, WP_006828727.1, WP_040852352.1, WP_065536787.1, WP_006830684.1, WP_006828799.1, WP_006830364.1, WP_006830495.1, WP_006830589.1, WP_040853044.1, WP_065536387.1, WP_065536447.1, WP_083387757.1, WP_006830739.1, WP_006829248.1, WP_006829826.1, WP_065536361.1, WP_006830773.1, WP_006829865.1, WP_006828717.1, WP_006829003.1, WP_006829194.1, WP_065536536.1, WP_006828790.1, WP_006829973.1, WP_006830764.1, WP_083387734.1, WP_065537050.1, WP_006830706.1, WP_006831497.1, WP_006830448.1, WP_006830978.1, WP_006828421.1, WP_083387808.1, WP_006828337.1, WP_006828490.1, WP_006831506.1, WP_065536950.1, WP_006828253.1, WP_006828819.1, WP_006829239.1, WP_006831052.1

Subsystem: Nucleotide Salvage Pathway